Protein export - Microbulbifer agarilyticus
KEGG pathway maga03060
Organism: Microbulbifer agarilyticus (Prokaryotes > Bacteria > other Gammaproteobacteria > Microbulbifer)
Projected from a reference pathway through KEGG orthologs, so not all of it need apply to this organism.
Only part of this genome's gene assignments is listed here.
Class: Genetic Information Processing > Folding, sorting and degradation

[Genes]
- ffs (Mag101_12290): signal recognition particle 4.5S RNA [K01983]
- Mag101_13215: preprotein translocase subunit SecA [K03070; EC 7.4.2.8]
- Mag101_10550: signal peptidase I [K03100; EC 3.4.21.89]
- Mag101_14485: signal peptidase II [K03101; EC 3.4.23.36]
- Mag101_10760: signal recognition particle protein [K03106; EC 3.6.5.4]
- Mag101_17165: signal recognition particle-docking protein FtsY [K03110]
